Nitrotoluene degradation - Stutzerimonas degradans
KEGG pathway sdeg00633
Organism: Stutzerimonas degradans (Prokaryotes > Bacteria > other Gammaproteobacteria > Stutzerimonas)
Projected from a reference pathway through KEGG orthologs, so not all of it need apply to this organism.
Class: Metabolism > Xenobiotics biodegradation and metabolism

Reactions:
Trinitrotoluene => 4-Hydroxylamino-2,6-dinitrotoluene. Trinitrotoluene + 2 NADPH + 2 H+ <=> 4-Hydroxylamino-2,6-dinitrotoluene + 2 NADP+ + H2O (R08014, EC 1.-.-.-). Catalysed by N-ethylmaleimide reductase: GOM96_01540.
Trinitrotoluene => 4-Hydroxylamino-2,6-dinitrotoluene. Trinitrotoluene + 2 NADH + 2 H+ <=> 4-Hydroxylamino-2,6-dinitrotoluene + 2 NAD+ + H2O (R08017, EC 1.-.-.-). Catalysed by N-ethylmaleimide reductase: GOM96_01540.
Trinitrotoluene => 2-Hydroxylamino-4,6-dinitrotoluene. Trinitrotoluene + 2 NADH + 2 H+ <=> 2-Hydroxylamino-4,6-dinitrotoluene + 2 NAD+ + H2O (R08042, EC 1.-.-.-). Catalysed by N-ethylmaleimide reductase: GOM96_01540.
